Organism: Companilactobacillus halodurans. Proteins placed by automatic annotation (unreviewed entries).

Sub-pathway: menaquinol from 1,4-dihydroxy-2-naphthoate
Step 2 of 2: demethylmenaquinone methyltransferase (EC 2.1.1.163). Genes: ubiE (FHL05_10565, A0A5P0ZZU4)
  a 2-demethylmenaquinol + S-adenosyl-L-methionine = a menaquinol + S-adenosyl-L-homocysteine + H(+) [RHEA:42640]

Not placed at a step:
Other members. Genes: FHL05_00040 (A0A5P0ZTA6), menC (FHL05_05245, A0A5P0ZW49)

Pathway: menaquinone biosynthesis (quinol/quinone metabolism) in Companilactobacillus halodurans.
